Organism: Pengzhenrongella sicca. Proteins placed by automatic annotation (unreviewed entries).

Other members. Genes: J4E96_10520 (A0A8A4ZB89), pgsA (J4E96_06445, A0A8A4ZHZ5)

Pathway: phospholipid metabolism (lipid metabolism) in Pengzhenrongella sicca.
